Protein biosynthesis > translation initiation > Pre-Initiation Complex (PIC) module > eIF2 Met-tRNA binding factor activity > eIF2-GTP hydrolysis activating factor (eIF5)
Olea europaea, MapMan bin assignment (PLAZA 5.0)

Identifier: 17.4.1.2.2
Parent bin: Protein biosynthesis > translation initiation > Pre-Initiation Complex (PIC) module > eIF2 Met-tRNA binding factor activity

Genes assigned to this bin (2):
- Oeu030026.1
- Oeu043808.1
